Fatty acid metabolism in Leishmania enriettii

Class: Lipid metabolism. Proteins placed by automatic annotation (unreviewed entries).

Other members. Genes: CUR178_06185 (A0A836HP32)
